A KEGG organism pathway
Organism: Myotis daubentonii (Daubenton's bat) (Eukaryotes > Animals > Mammals > Chiroptera)
Genes are placed on KEGG's reference pathway by orthology. The organism may not use every step.

## Interactions and regulation (reference wiring, genes placed by orthology)
- Key: -> activation, -| inhibition, => induced expression, =| repressed expression, --- binding, -+- dissociation, ..> indirect effect, -/- lost interaction, ... state change.
- UDP-N-acetyl-alpha-D-glucosamine -> CAMK2B group (CAMK2B, CAMK2G, CAMK2D, CAMK2A); TNNI3; PLN
- UDP-N-acetyl-alpha-D-glucosamine -| SP1
- CAMK2B group -> RYR2
- SP1 -> ATP2A3/ATP2A2/ATP2A1 (indirect effect)
- PRKCB -> NFKB1/RELA (indirect effect)
- NFKB1/RELA => MMP2; COL1A1/COL1A2/COL3A1; TGFB1/TGFB2/TGFB3
- NFKB1/RELA -> AGT; REN; 132225779 [CMA1] (indirect effect)
- [Protein]-N(epsilon)-(carboxymethyl)lysine/[Protein]-N(epsilon)-(carboxyethyl)lysine/[Protein]-pyrraline -> NFKB1/RELA (indirect effect)
- [Protein]-N(epsilon)-(carboxymethyl)lysine/[Protein]-N(epsilon)-(carboxyethyl)lysine/[Protein]-pyrraline -> AGER
- AGER -> MAPK11 group (MAPK11, MAPK12, MAPK13, MAPK14); the complex of CYBB + CYBA + NCF1 + NCF2 + RAC1/RAC2/132217017 [RAC1] + NCF4; NFKB1/RELA; MAPK8/MAPK10/MAPK9 (indirect effect)
- REN -> Angiotensin I
- Hydrogen peroxide/Superoxide -> NFKB1/RELA (indirect effect)
- 132225779 [CMA1] -> Angiotensin II
- AGTR1 -> the complex of CYBB + CYBA + NCF1 + NCF2 + RAC1/RAC2/132217017 [RAC1] + NCF4 (indirect effect)
- Fatty acid -> PPARA
- PPARA => CPT1B; CD36
- INS group (INS, 132241847 [INS], 132241978 [INS], 132241979 [INS], 132242351 [INS], 132242352 [INS]) -> INSR
- INSR -> IRS1 (phosphorylation)
- IRS1 -/- PIK3CB group (PIK3CB, PIK3CA, PIK3CD, PIK3R3, PIK3R1, PIK3R2)
- PIK3CB group -/- Phosphatidylinositol-3,4,5-trisphosphate
- Phosphatidylinositol-3,4,5-trisphosphate -> AKT2 group (AKT2, AKT3, AKT1, 132234607 [AKT])
- AKT2 group -> MTOR (indirect effect)
- AKT2 group -> TBC1D4 (phosphorylation)
- AKT2 group -/- GSK3B
- GSK3B -| GYS1/GYS2 (phosphorylation)
- GYS1/GYS2 -> Starch
- PTEN -| Phosphatidylinositol-3,4,5-trisphosphate (dephosphorylation)
- N-Acylsphingosine -> PRKCA/PRKCD; PTPA; PPP1CB group (PPP1CB, PPP1CC, PPP1CA, 132212742 [PPP1C]); CTSD; PRKCZ
- PRKCA/PRKCD -| IRS1 (phosphorylation)
- Hydrogen peroxide -> VDAC1 group (VDAC1, VDAC3, SLC25A6, SLC25A5, SLC25A4, SLC25A31, PPIF, 132230769 [VDAC2], 132211526 [SLC25A4S])
- Hydrogen peroxide/Superoxide -> PRKCA/PRKCB/PRKCG (indirect effect)
- PRKCA/PRKCB/PRKCG -| NOS3 (indirect effect)
- NOS3 -> Nitric oxide
- UDP-N-acetyl-alpha-D-glucosamine -| NOS3
- PARP1 -| GAPDH
- TGFB1/TGFB2/TGFB3 -> TGFBR1/TGFBR2
- TGFBR1/TGFBR2 -> SMAD2/SMAD3
- SMAD2/SMAD3 => TGFB1/TGFB2/TGFB3; COL1A1/COL1A2/COL3A1; MMP2
- ACE -> Angiotensin II
- Angiotensin II -> AGTR1
- AGTR1 -> PLCB2 group (PLCB2, PLCB4, PLCB1, PLCB3) (indirect effect)
- D-Glucose -> PRKCB (indirect effect)
- PRKCB -> TGFB1/TGFB2/TGFB3; COL1A1/COL1A2/COL3A1; MMP2 (indirect effect)
- Diacylglycerol -> PLCB2 group; PRKCB
- D-Glucose -| G6PD/132238605 [G6PD] (indirect effect)
- G6PD/132238605 [G6PD] -/- NADPH
- GSR -/- Glutathione

## Genes
- G6PD (132224108): glucose-6-phosphate 1-dehydrogenase [K00036; EC 1.1.1.49, 1.1.1.363]
- 132238605: glucose-6-phosphate 1-dehydrogenase [K00036; EC 1.1.1.49, 1.1.1.363]
- GAPDH (132227191): glyceraldehyde 3-phosphate dehydrogenase (phosphorylating) [K00134; EC 1.2.1.12]
- PDHA1 (132224485): pyruvate dehydrogenase E1 component subunit alpha [K00161; EC 1.2.4.1]
- PDHA2 (132227068): pyruvate dehydrogenase E1 component subunit alpha [K00161; EC 1.2.4.1]
- PDHB (132215247): pyruvate dehydrogenase E1 component subunit beta [K00162; EC 1.2.4.1]
- SDHA (132233619): succinate dehydrogenase (ubiquinone) flavoprotein subunit [K00234; EC 1.3.5.1]
- 132217291: succinate dehydrogenase (ubiquinone) iron-sulfur subunit [K00235; EC 1.3.5.1]
- SDHB (132231623): succinate dehydrogenase (ubiquinone) iron-sulfur subunit [K00235; EC 1.3.5.1]
- SDHC (132220732): succinate dehydrogenase (ubiquinone) cytochrome b560 subunit [K00236]
- 132225090: succinate dehydrogenase (ubiquinone) cytochrome b560 subunit [K00236]
- 132235245: succinate dehydrogenase (ubiquinone) membrane anchor subunit [K00237]
- SDHD (132240549): succinate dehydrogenase (ubiquinone) membrane anchor subunit [K00237]
- GSR (132228667): glutathione reductase (NADPH) [K00383; EC 1.8.1.7]
- UQCRFS1 (132217632): ubiquinol-cytochrome c reductase iron-sulfur subunit [K00411; EC 7.1.1.8]
- CYC1 (132219846): ubiquinol-cytochrome c reductase cytochrome c1 subunit [K00413]
- UQCRC1 (132215884): ubiquinol-cytochrome c reductase core subunit 1 [K00414]
- UQCRC2 (132232642): ubiquinol-cytochrome c reductase core subunit 2 [K00415]
- UQCRH (132231243): ubiquinol-cytochrome c reductase subunit 6 [K00416]
- UQCRB (132219702): cytochrome b-c1 complex subunit 7 [K00417]
- UQCRQ (132235642): ubiquinol-cytochrome c reductase subunit 8 [K00418]
- UQCR10 (132222060): ubiquinol-cytochrome c reductase subunit 9 [K00419]
- 132213773: cytochrome b-c1 complex subunit 10-like [K00420]
- GYS1 (132216621): (RefSeq) glycogen [starch] synthase, muscle isoform X1 [K00693; EC 2.4.1.11]
- GYS2 (132227365): (RefSeq) glycogen [starch] synthase, liver [K00693; EC 2.4.1.11]
- GFPT1 (132213261): glutamine---fructose-6-phosphate transaminase (isomerizing) [K00820; EC 2.6.1.16]
- GFPT2 (132234596): glutamine---fructose-6-phosphate transaminase (isomerizing) [K00820; EC 2.6.1.16]
- PIK3CB (132215517): phosphatidylinositol 4,5-bisphosphate 3-kinase catalytic subunit beta isoform isoform X1 [K00922; EC 2.7.1.153]
- PIK3CA (132230128): phosphatidylinositol 4,5-bisphosphate 3-kinase catalytic subunit alpha isoform isoform X1 [K00922; EC 2.7.1.153]
- PIK3CD (132231710): phosphatidylinositol 4,5-bisphosphate 3-kinase catalytic subunit delta isoform isoform X1 [K00922; EC 2.7.1.153]
- PTEN (132214965): phosphatidylinositol 3,4,5-trisphosphate 3-phosphatase and dual-specificity protein phosphatase PTEN isoform X1 [K01110; EC 3.1.3.16, 3.1.3.48, 3.1.3.67]
- ACE (132218560): peptidyl-dipeptidase A [K01283; EC 3.4.15.1]
- 132225779: chymase-like isoform X1 [K01329; EC 3.4.21.39]
- CTSD (132241816): cathepsin D [K01379; EC 3.4.23.5]
- REN (132220426): renin [K01380; EC 3.4.23.15]
- MMP2 (132217576): matrix metalloproteinase-2 (gelatinase A) [K01398; EC 3.4.24.24]
- ATP5PB (132220557): F-type H+-transporting ATPase subunit b [K02127]
- 132223824: F-type H+-transporting ATPase subunit b [K02127]
- 132217505: F-type H+-transporting ATPase subunit c [K02128]
- ATP5MC1 (132218866): F-type H+-transporting ATPase subunit c [K02128]
- ATP5MC2 (132227683): F-type H+-transporting ATPase subunit c [K02128]
- 132231053: F-type H+-transporting ATPase subunit c [K02128]
- ATP5MC3 (132238508): F-type H+-transporting ATPase subunit c [K02128]
- ATP5PF (132230006): F-type H+-transporting ATPase subunit 6 [K02131]
- ATP5F1A (132239986): F-type H+-transporting ATPase subunit alpha [K02132]
- 132213196: F-type H+-transporting ATPase subunit beta [K02133; EC 7.1.2.2]
- ATP5F1B (132227777): F-type H+-transporting ATPase subunit beta [K02133; EC 7.1.2.2]
- 132217893: F-type H+-transporting ATPase subunit delta [K02134]
- ATP5F1D (132235277): F-type H+-transporting ATPase subunit delta [K02134]
- 132219651: ATP synthase subunit epsilon, mitochondrial [K02135]
- ATP5F1E (132239191): ATP synthase subunit epsilon, mitochondrial [K02135]
- ATP5F1C (132215513): F-type H+-transporting ATPase subunit gamma [K02136]
- ATP5PO (132229848): F-type H+-transporting ATPase subunit O [K02137]
- 132214533: ATP synthase subunit d, mitochondrial-like [K02138]
- ATP5PD (132219077): ATP synthase subunit d, mitochondrial [K02138]
- COX4I1 (132217114): cytochrome c oxidase subunit 4 isoform 1, mitochondrial [K02263]
- COX5A (132211940): cytochrome c oxidase subunit 5a [K02264]
- COX5B (132213043): cytochrome c oxidase subunit 5b [K02265]
- COX6A2 (132232322): cytochrome c oxidase subunit 6A2, mitochondrial [K02266]
- COX8A (132241488): cytochrome c oxidase subunit 8 [K02273]
- NFKB1 (132215694): nuclear factor NF-kappa-B p105 subunit isoform X1 [K02580]
- PIK3R3 (132231240): phosphatidylinositol 3-kinase regulatory subunit gamma isoform X1 [K02649]
- PIK3R1 (132233575): phosphatidylinositol 3-kinase regulatory subunit alpha isoform X1 [K02649]
- PIK3R2 (132234815): phosphatidylinositol 3-kinase regulatory subunit beta [K02649]
- PRKCA (132218608): protein kinase C alpha type isoform X1 [K02677; EC 2.7.11.13]
- GSK3B (132230375): glycogen synthase kinase-3 beta isoform X1 [K03083; EC 2.7.11.26]
- NDUFS1 (132238156): NADH dehydrogenase (ubiquinone) Fe-S protein 1 [K03934; EC 7.1.1.2]
- NDUFS2 (132220907): NADH dehydrogenase (ubiquinone) Fe-S protein 2 [K03935; EC 7.1.1.2]
- NDUFS3 (132241186): NADH dehydrogenase (ubiquinone) Fe-S protein 3 [K03936; EC 7.1.1.2]
- NDUFS4 (132233789): NADH dehydrogenase (ubiquinone) Fe-S protein 4 [K03937]
- NDUFS6 (132233643): NADH dehydrogenase (ubiquinone) Fe-S protein 6 [K03939]
- NDUFS7 (132235283): NADH dehydrogenase (ubiquinone) Fe-S protein 7 [K03940; EC 7.1.1.2]
- NDUFS8 (132241323): NADH dehydrogenase (ubiquinone) Fe-S protein 8 [K03941; EC 7.1.1.2]
- NDUFV1 (132241326): NADH dehydrogenase (ubiquinone) flavoprotein 1 [K03942; EC 7.1.1.2]
- NDUFV2 (132239776): NADH dehydrogenase (ubiquinone) flavoprotein 2 [K03943; EC 7.1.1.2]
- 132229676: NADH dehydrogenase (ubiquinone) flavoprotein 3 [K03944]
- NDUFV3 (132229920): NADH dehydrogenase (ubiquinone) flavoprotein 3 [K03944]
- NDUFA1 (132224502): NADH dehydrogenase (ubiquinone) 1 alpha subcomplex subunit 1 [K03945]
- 132227200: NADH dehydrogenase (ubiquinone) 1 alpha subcomplex subunit 1 [K03945]
- NDUFA2 (132235751): NADH dehydrogenase (ubiquinone) 1 alpha subcomplex subunit 2 [K03946]
- COXFA4L2 (132227799): NADH dehydrogenase (ubiquinone) 1 alpha subcomplex subunit 4 [K03948]
- 132236485: NADH dehydrogenase (ubiquinone) 1 alpha subcomplex subunit 4 [K03948]
- COXFA4 (132242984): NADH dehydrogenase (ubiquinone) 1 alpha subcomplex subunit 4 [K03948]
- NDUFA5 (132242707): NADH dehydrogenase (ubiquinone) 1 alpha subcomplex subunit 5 [K03949]
- NDUFA6 (132225843): NADH dehydrogenase (ubiquinone) 1 alpha subcomplex subunit 6 [K03950]
- NDUFA7 (132234675): NADH dehydrogenase (ubiquinone) 1 alpha subcomplex subunit 7 [K03951]
- NDUFA8 (132212306): NADH dehydrogenase (ubiquinone) 1 alpha subcomplex subunit 8 [K03952]
- NDUFA9 (132228036): NADH dehydrogenase (ubiquinone) 1 alpha subcomplex subunit 9 [K03953]
- NDUFA10 (132238422): NADH dehydrogenase (ubiquinone) 1 alpha subcomplex subunit 10 [K03954]
- NDUFAB1 (132232663): NADH dehydrogenase (ubiquinone) 1 alpha/beta subcomplex 1, acyl-carrier protein [K03955]
- NDUFA11 (132235137): NADH dehydrogenase (ubiquinone) 1 alpha subcomplex subunit 11 [K03956]
- NDUFB1 (132230438): NADH dehydrogenase (ubiquinone) 1 beta subcomplex subunit 1 [K03957]
- NDUFB2 (132242839): NADH dehydrogenase (ubiquinone) 1 beta subcomplex subunit 2 [K03958]
- NDUFB3 (132238112): NADH dehydrogenase (ubiquinone) 1 beta subcomplex subunit 3 [K03959]
- NDUFB4 (132230368): NADH dehydrogenase (ubiquinone) 1 beta subcomplex subunit 4 [K03960]
- NDUFB5 (132230135): NADH dehydrogenase (ubiquinone) 1 beta subcomplex subunit 5 [K03961]
- 132233203: NADH dehydrogenase (ubiquinone) 1 beta subcomplex subunit 5 [K03961]
- NDUFB6 (132212058): NADH dehydrogenase (ubiquinone) 1 beta subcomplex subunit 6 [K03962]
- NDUFB7 (132234978): NADH dehydrogenase (ubiquinone) 1 beta subcomplex subunit 7 [K03963]
- NDUFB8 (132214240): NADH dehydrogenase (ubiquinone) 1 beta subcomplex subunit 8 [K03964]
- NDUFB9 (132219963): NADH dehydrogenase (ubiquinone) 1 beta subcomplex subunit 9 [K03965]
- NDUFB10 (132232926): NADH dehydrogenase (ubiquinone) 1 beta subcomplex subunit 10 [K03966]
- NDUFC1 (132235520): NADH dehydrogenase (ubiquinone) 1 subunit C1 [K03967]
- NDUFC2 (132240755): NADH dehydrogenase (ubiquinone) 1 subunit C2 [K03968]
- AGTR1 (132230562): angiotensin II receptor type 1 [K04166]
- TGFBR2 (132215631): TGF-beta receptor type-2 isoform X1 [K04388; EC 2.7.11.30]
- 132217017: Ras-related C3 botulinum toxin substrate 1 [K04392]
- RAC1 (132236015): ras-related C3 botulinum toxin substrate 1 isoform X1 [K04392]
- MAPK8 (132214715): mitogen-activated protein kinase 8 isoform X1 [K04440; EC 2.7.11.24]
- MAPK10 (132216708): mitogen-activated protein kinase 10 isoform X1 [K04440; EC 2.7.11.24]
- MAPK9 (132234601): mitogen-activated protein kinase 9 isoform X1 [K04440; EC 2.7.11.24]
- MAPK11 (132226843): mitogen-activated protein kinase 11 isoform X1 [K04441; EC 2.7.11.24]
- MAPK12 (132226858): mitogen-activated protein kinase 12 isoform X1 [K04441; EC 2.7.11.24]
- MAPK13 (132237408): mitogen-activated protein kinase 13 [K04441; EC 2.7.11.24]
- MAPK14 (132237411): mitogen-activated protein kinase 14 isoform X1 [K04441; EC 2.7.11.24]
- AKT2 (132216889): RAC-beta serine/threonine-protein kinase [K04456; EC 2.7.11.1]
- AKT3 (132222407): RAC-gamma serine/threonine-protein kinase isoform X1 [K04456; EC 2.7.11.1]
- AKT1 (132228444): LOW QUALITY PROTEIN: RAC-alpha serine/threonine-protein kinase [K04456; EC 2.7.11.1]
- 132234607: RAC serine/threonine-protein kinase [K04456; EC 2.7.11.1]
- SMAD2 (132240000): mothers against decapentaplegic homolog 2 [K04500]
- CAMK2B (132211241): calcium/calmodulin-dependent protein kinase (CaM kinase) II [K04515; EC 2.7.11.17]
- CAMK2G (132214811): calcium/calmodulin-dependent protein kinase (CaM kinase) II [K04515; EC 2.7.11.17]
- CAMK2D (132234551): calcium/calmodulin-dependent protein kinase (CaM kinase) II [K04515; EC 2.7.11.17]
- CAMK2A (132235849): calcium/calmodulin-dependent protein kinase (CaM kinase) II [K04515; EC 2.7.11.17]
- INS (132241616): insulin [K04526]
- 132241847: insulin [K04526]
- 132241978: insulin [K04526]
- 132241979: insulin [K04526]
- 132242351: insulin [K04526]
- 132242352: insulin [K04526]
- INSR (132234623): insulin receptor isoform X1 [K04527; EC 2.7.10.1]
- TGFBR1 (132212192): TGF-beta receptor type-1 isoform X1 [K04674; EC 2.7.11.30]
- SP1 (132227671): transcription factor Sp1 [K04684]
- RELA (132241412): transcription factor p65 isoform X1 [K04735]
- RYR2 (132222594): ryanodine receptor 2 [K04962]
- PLN (132236834): phospholamban [K05852]
- ATP2A3 (132218191): sarcoplasmic/endoplasmic reticulum calcium ATPase 3 isoform X1 [K05853; EC 7.2.2.10]
- ATP2A2 (132222012): sarcoplasmic/endoplasmic reticulum calcium ATPase 2 [K05853; EC 7.2.2.10]
- ATP2A1 (132232806): sarcoplasmic/endoplasmic reticulum calcium ATPase 1 isoform X1 [K05853; EC 7.2.2.10]
- PLCB2 (132239051): 1-phosphatidylinositol 4,5-bisphosphate phosphodiesterase beta-2 [K05858; EC 3.1.4.11]
- PLCB4 (132239361): 1-phosphatidylinositol 4,5-bisphosphate phosphodiesterase beta-4 isoform X1 [K05858; EC 3.1.4.11]
- PLCB1 (132239363): 1-phosphatidylinositol 4,5-bisphosphate phosphodiesterase beta-1 isoform X1 [K05858; EC 3.1.4.11]
- PLCB3 (132241471): 1-phosphatidylinositol 4,5-bisphosphate phosphodiesterase beta-3 [K05858; EC 3.1.4.11]
- VDAC1 (132235649): voltage-dependent anion channel protein 1 [K05862]
- 132211526: solute carrier family 25 (mitochondrial adenine nucleotide translocator), member 4/5/6/31 [K05863]
- SLC25A6 (132224881): solute carrier family 25 (mitochondrial adenine nucleotide translocator), member 4/5/6/31 [K05863]
- SLC25A5 (132225095): solute carrier family 25 (mitochondrial adenine nucleotide translocator), member 4/5/6/31 [K05863]
- SLC25A4 (132228740): solute carrier family 25 (mitochondrial adenine nucleotide translocator), member 4/5/6/31 [K05863]
- SLC25A31 (132234306): solute carrier family 25 (mitochondrial adenine nucleotide translocator), member 4/5/6/31 [K05863]
- PRKCD (132215291): novel protein kinase C delta type [K06068; EC 2.7.11.13]
- COL1A1 (132218840): collagen alpha-1(I) chain [K06236]
- COL1A2 (132242951): collagen alpha-2(I) chain [K06236]
- CD36 (132243105): platelet glycoprotein 4 [K06259]
- 132212742: serine\/threonine-protein phosphatase PP1-gamma catalytic subunit A-like [K06269; EC 3.1.3.16]
- PPP1CB (132213506): serine/threonine-protein phosphatase PP1-beta catalytic subunit [K06269; EC 3.1.3.16]
- PPP1CC (132221703): serine/threonine-protein phosphatase PP1-gamma catalytic subunit [K06269; EC 3.1.3.16]
- PPP1CA (132241338): serine/threonine-protein phosphatase PP1-alpha catalytic subunit [K06269; EC 3.1.3.16]
- SLC2A4 (132218091): MFS transporter, SP family, solute carrier family 2 (facilitated glucose transporter), member 4 [K07191]
- MTOR (132231688): serine/threonine-protein kinase mTOR [K07203; EC 2.7.11.1]
- PPARA (132226872): peroxisome proliferator-activated receptor alpha [K07294]
- SLC2A1 (132231166): solute carrier family 2, facilitated glucose transporter member 1 isoform X1 [K07299]
- RAC2 (132227006): ras-related C3 botulinum toxin substrate 2 [K07860]
- CYBA (132217089): cytochrome b-245, alpha polypeptide [K08009]
- NCF2 (132220276): neutrophil cytosol factor 2 [K08010]
- NCF1 (132233172): neutrophil cytosol factor 1 [K08011]
- NCF4 (132227018): neutrophil cytosol factor 4 isoform X1 [K08012]
- CPT2 (132231060): carnitine O-palmitoyltransferase 2 [K08766; EC 2.3.1.21]
- PPIF (132214788): peptidyl-prolyl isomerase F (cyclophilin D) [K09565; EC 5.2.1.8]
- AGT (132222373): angiotensinogen [K09821]
- NDUFB11 (132223952): NADH dehydrogenase (ubiquinone) 1 beta subcomplex subunit 11 [K11351]
- 132212779: NADH dehydrogenase [ubiquinone] 1 alpha subcomplex subunit 12-like [K11352]
- 132224077: NADH dehydrogenase [ubiquinone] 1 alpha subcomplex subunit 12 [K11352]
- NDUFA13 (132234766): NADH dehydrogenase (ubiquinone) 1 alpha subcomplex subunit 13 [K11353]
- TNNI3 (132216298): troponin I, cardiac muscle [K12044]
- NOS3 (132242619): nitric oxide synthase 3 isoform X1 [K13242; EC 1.14.13.39]
- TGFB1 (132216839): transforming growth factor beta-1 proprotein [K13375]
- TGFB2 (132222581): transforming growth factor beta-2 proprotein isoform X1 [K13376]
- TGFB3 (132231120): transforming growth factor beta-3 proprotein [K13377]
- 132230769: voltage-dependent anion-selective channel protein 2-like [K15040]
- VDAC3 (132228602): voltage-dependent anion channel protein 3 [K15041]
- IRS1 (132238297): insulin receptor substrate 1 [K16172]
- PTPA (132212462): serine/threonine-protein phosphatase 2A activator [K17605]
- TBC1D4 (132228443): TBC1 domain family member 4 [K17902]
- PRKCZ (132231774): protein kinase C zeta type isoform X1 [K18952; EC 2.7.11.13]
- CPT1B (132226830): carnitine O-palmitoyltransferase 1, muscle isoform [K19523; EC 2.3.1.21]
- PRKCB (132232673): protein kinase C beta type isoform X1 [K19662; EC 2.7.11.13]
- PRKCG (132216549): protein kinase C gamma type [K19663; EC 2.7.11.13]
- COL3A1 (132238037): collagen alpha-1(III) chain [K19720]
- AGER (132237699): receptor for advanced glycosylation end products [K19722]
- CYBB (132224455): NADPH oxidase 2 [K21421; EC 1.-.-.-]
- MPC1L (132224144): mitochondrial pyruvate carrier 1 [K22138]
- MPC1 (132236705): mitochondrial pyruvate carrier 1 [K22138]
- 132239679: mitochondrial pyruvate carrier 1 [K22138]
- MPC2 (132221388): mitochondrial pyruvate carrier 2 [K22139]
- SMAD3 (132235306): mothers against decapentaplegic homolog 3 isoform X1 [K23605]
- PARP1 (132222597): poly [ADP-ribose] polymerase 1 [K24070; EC 2.4.2.30]

Name of this pathway: Diabetic cardiomyopathy - Myotis daubentonii (Daubenton's bat)
KEGG pathway mdt05415
Class: Human Diseases > Cardiovascular disease

Diabetic cardiomyopathy has been defined as left ventricular dysfunction that occurs among patients with diabetes mellitus independent of a recognized cause such as coronary artery disease or hypertension. The pathogenesis of diabetic cardiomyopathy broadly involves hyperglycemia, increased circulating fatty acids, and insulin resistance contributing to reactive oxygen species (ROS) generation, mitochondrial dysfunction, impaired calcium metabolism, Renin-Angiotensin System (RAS) activation, and altered substrate metabolism. These effects result in cardiac fibrosis, hypertrophy, cardiomyocyte death, contractile dysfunction, endothelial cell damage and eventually heart failure. In the process of cardiac fibrosis, cardiac fibroblasts are the final effector cell.
